beta-Lactam resistance - Edaphobacter sp. 12200R-103
KEGG pathway eda01501
Organism: Edaphobacter sp. 12200R-103 (Prokaryotes > Bacteria > Acidobacteriota > Edaphobacter)
Projected from a reference pathway through KEGG orthologs, so not all of it need apply to this organism.
Class: Human Diseases > Drug resistance: antimicrobial

[Interactions and regulation (reference wiring, genes placed by orthology)]
- bla inhibits beta-Lactam antibiotics.
- beta-Lactam antibiotics inhibits GWR55_17655 [mrcA], mrdA/GWR55_08725 [mrdA] and the complex of GWR55_02150 [acrB] group (GWR55_02150 [acrB], GWR55_06445 [acrB], GWR55_06460 [acrB], GWR55_07625 [acrB], GWR55_08145 [acrB], GWR55_16395 [acrB]) + GWR55_02145 [acrA] group (GWR55_02145 [acrA], GWR55_06440 [acrA], GWR55_06465 [acrA], GWR55_07620 [acrA], GWR55_08150 [acrA], GWR55_16390 [acrA]) + GWR55_04840 [tolC] group (GWR55_04840 [tolC], GWR55_05230 [tolC], GWR55_06455 [tolC], GWR55_16385 [tolC], GWR55_16740 [tolC], GWR55_02140 [oprM], GWR55_06435 [oprM], GWR55_07615 [oprM]).
- beta-Lactam antibiotics activates GWR55_07605 [blaR1]/GWR55_13975 [blaR1].
- GWR55_07605 [blaR1]/GWR55_13975 [blaR1] inhibits GWR55_07600 [blaI]/GWR55_13980 [blaI].
- GWR55_07600 [blaI]/GWR55_13980 [blaI] represses expression of bla.

[Genes]
- GWR55_07605: M56 family metallopeptidase [K02172]
- GWR55_13975: M56 family metallopeptidase [K02172]
- GWR55_07600: BlaI/MecI/CopY family transcriptional regulator [K02171]
- GWR55_13980: BlaI/MecI/CopY family transcriptional regulator [K02171]
- bla (GWR55_12540): class [K17836; EC 3.5.2.6]
- GWR55_02145: efflux RND transporter periplasmic adaptor subunit [K03585]
- GWR55_06440: efflux RND transporter periplasmic adaptor subunit [K03585]
- GWR55_06465: efflux RND transporter periplasmic adaptor subunit [K03585]
- GWR55_07620: efflux RND transporter periplasmic adaptor subunit [K03585]
- GWR55_08150: efflux RND transporter periplasmic adaptor subunit [K03585]
- GWR55_16390: efflux RND transporter periplasmic adaptor subunit [K03585]
- GWR55_02150: efflux RND transporter permease subunit [K18138]
- GWR55_06445: efflux RND transporter permease subunit [K18138]
- GWR55_06460: efflux RND transporter permease subunit [K18138]
- GWR55_07625: efflux RND transporter permease subunit [K18138]
- GWR55_08145: multidrug efflux RND transporter permease subunit [K18138]
- GWR55_16395: efflux RND transporter permease subunit [K18138]
- GWR55_02140: TolC family protein [K18139]
- GWR55_06435: efflux transporter outer membrane subunit [K18139]
- GWR55_07615: efflux transporter outer membrane subunit [K18139]
- GWR55_04840: TolC family protein [K12340]
- GWR55_05230: TolC family protein [K12340]
- GWR55_06455: TolC family protein [K12340]
- GWR55_16385: TolC family protein [K12340]
- GWR55_16740: TolC family protein [K12340]
- GWR55_17655: PBP1A family penicillin-binding protein [K05366; EC 2.4.99.28, 3.4.16.4]
- GWR55_08725: penicillin-binding protein [K05515; EC 3.4.16.4]
- mrdA (GWR55_10460): penicillin-binding protein 2 [K05515; EC 3.4.16.4]
- bla (GWR55_16955): subclass B3 metallo-beta-lactamase [K17837; EC 3.5.2.6]

[Modules complete in this genome]
- beta-Lactam resistance, Bla system (M00627)
